1241978.5 (emmamglass/ProbioticsAndWomensHealth): Ubiquinone and other terpenoid-quinone biosynthesis
Organism: Chryseobacterium bernardetii
25 reactions and 40 genes.
The model file names no subsystems; reactions are grouped by the subsystem or pathway that their identifiers have in BiGG, VMH, KEGG or MetaCyc, so a group may be only a fragment of its pathway.
The model names genes by KEGG entries, such as tts:Ththe16_1102. These are probably homologs, not this organism's own genes.

1. R08588, EC 1.21.-.-
   Dehypoxanthine futalosine -> Cyclic de-hypoxanthine futalosine + 2 H+  (cytosol)
   Genes: tts:Ththe16_1102

2. Tyrosine Transaminase, EC 2.6.1.1, 2.6.1.5, 2.6.1.57
   L-Tyrosine + 2-Oxoglutarate <-> p-hydroxyphenylpyruvate + L-Glutamate  (cytosol)
   Genes: cben:EG339_17595 or mdv:C5Q96_00430 or cben:EG339_00720 or cben:EG339_16495 or cben:EG339_18800

3. 4-Hydroxyphenylpyruvate-Dioxygenase-Rxn.E, EC 1.13.11.27
   O2 + p-hydroxyphenylpyruvate -> Homogentisate + CO2  (cytosol)
   Genes: cben:EG339_10490

4. R05614, EC 2.1.1.64
   2-Octaprenyl-3-methyl-5-hydroxy-6-methoxy-1,4-benzoquinone + S-Adenosyl-L-methionine <-> Ubiquinone-8 + S-Adenosyl-homocysteine + 3 H+  (cytosol)
   Genes: gma:AciX8_2211 or lbj:LBJ_0070 or cbu:CBU_0350

5. S-Adenosyl-L-Methionine:3-(All-Trans-Octaprenyl)Benzene-1,2-Diol 2-O-Methyltransferase, EC 2.1.1.222
   2-Octaprenyl-6-hydroxyphenol + S-Adenosyl-L-methionine <-> 2-Octaprenyl-6-methoxyphenol + S-Adenosyl-homocysteine + H+  (cytosol)
   Genes: gma:AciX8_2211 or lbj:LBJ_0070 or cbu:CBU_0350

6. S-Adenosyl-L-Methionine:3-Polyprenylcatechol 1-O-Methyltransferase;, EC 2.1.1.-, 2.1.1.222
   3-Polyprenylcatechol + S-Adenosyl-L-methionine <-> 2-Polyprenyl-6-methoxyphenol + S-Adenosyl-homocysteine + H+  (cytosol)
   Genes: gma:AciX8_2211 or lbj:LBJ_0070 or cbu:CBU_0350

7. R08781, EC 2.1.1.114, 2.1.1.64
   2-Polyprenyl-3-methyl-5-hydroxy-6-methoxy-1,4-benzoquinone + S-Adenosyl-L-methionine <-> S-Adenosyl-homocysteine + Q  (cytosol)
   Genes: gma:AciX8_2211 or lbj:LBJ_0070 or cbu:CBU_0350

8. R08774, EC 2.1.1.201
   2-Polyprenyl-6-methoxy-1,4-benzoquinone + S-Adenosyl-L-methionine <-> 2-Polyprenyl-3-methyl-6-methoxy-1,4-benzoquinone + S-Adenosyl-homocysteine + H+  (cytosol)
   Genes: cben:EG339_14315 or fpl:Ferp_0615 or hme:HFX_0295 or cmed:FE773_04275 or lcu:PL11_006830 or rdn:HMPREF0733_10407

9. S-Adenosyl-L-Methione:Demethylmenaquinone Methyltransferase, EC 2.1.1.163
   2dmmq7 + S-Adenosyl-L-methionine <-> S-Adenosyl-homocysteine + H+ + mql7  (cytosol)
   Genes: cben:EG339_14315 or fpl:Ferp_0615 or hme:HFX_0295 or cmed:FE773_04275 or lcu:PL11_006830 or rdn:HMPREF0733_10407

10. S-adenosyl-L-methione:demethylmenaquinol methyltransferase, EC 2.1.1.163
   Demethylmenaquinol + S-Adenosyl-L-methionine <-> S-Adenosyl-homocysteine + H+ + Menaquinol  (cytosol)
   Genes: cben:EG339_14315 or fpl:Ferp_0615 or hme:HFX_0295 or cmed:FE773_04275 or lcu:PL11_006830 or rdn:HMPREF0733_10407

11. Nadh:Menaquinone Oxidoreductase, EC 1.6.5.2
   mql7 + NADH + H+ <-> Menaquinol + NAD  (cytosol)
   Genes: cben:EG339_18020 or sxi:SXIM_24740 or spsy:AZE41_21320 or cben:EG339_22450 or pcm:AY601_1869 or cben:EG339_16935 or dat:HRM2_16600 or bcz:BCE33L3128 or cvi:CV_0290 or sfk:KY5_6107

12. RXN-2562, EC 2.1.1.95
   delta-Tocopherol + S-Adenosyl-L-methionine -> beta-Tocopherol + S-Adenosyl-homocysteine + H+  (cytosol)
   Genes: cai:Caci_3249

13. S-adenosyl-L-methionine:gamma-tocopherol 5-O-methyltransferase, EC 2.1.1.95
   gamma-Tocopherol + S-Adenosyl-L-methionine -> Vitamin E + S-Adenosyl-homocysteine + H+  (cytosol)
   Genes: cai:Caci_3249

14. rxn03397_c, EC 2.1.1.201
   2-Octaprenyl-6-methoxy-1,4-benzoquinone + S-Adenosyl-L-methionine -> 2-Octaprenyl-3-methyl-6-methoxy-1,4-benzoquinone + S-Adenosyl-homocysteine + H+  (cytosol)
   Genes: cben:EG339_14315 or fpl:Ferp_0615 or hme:HFX_0295 or cmed:FE773_04275 or lcu:PL11_006830 or rdn:HMPREF0733_10407

15. 4-Hydroxybenzoyl-CoA hydrolase, EC 3.1.2.23
   4-Hydroxybenzoyl-CoA + H2O -> 4-Hydroxybenzoate + CoA + H+  (cytosol)
   Genes: emo:DM558_14475 or spoi:IMCC21906_02758

16. Menf, EC 5.4.4.2, 5.4.99.6
   Chorismate <-> Isochorismate  (cytosol)
   Genes: cben:EG339_22955

17. Sephchc Synthase, EC 2.2.1.9
   Isochorismate + 2-Oxoglutarate + H+ -> 2-Succinyl-5-enolpyruvyl-6-hydroxy-3-cyclohexene-1-carboxylate + CO2  (cytosol)
   Genes: cben:EG339_04970

18. 5-Enolpyruvoyl-6-Hydroxy-2-Succinylcyclohex-3-Ene-1-Carboxylate Pyruvate-Lyase [(1R,6R)-6-Hydroxy-2-Succinylcyclohexa-2,4-Diene-1-Carboxylate-Forming], EC 4.2.99.20
   2-Succinyl-5-enolpyruvyl-6-hydroxy-3-cyclohexene-1-carboxylate -> SHCHC + Pyruvate  (cytosol)
   Genes: pph:Ppha_2432 or sti:Sthe_3023 or cben:EG339_03360

19. (1R,6R)-6-hydroxy-2-succinylcyclohexa-2,4-diene-1-carboxylate hydrolyase (2-succinylbenzoate-forming), EC 4.2.1.113
   SHCHC -> Succinylbenzoate + H2O  (cytosol)
   Genes: grs:C7S20_11360

20. O-Succinylbenzoate:CoA ligase (AMP-forming), EC 6.2.1.26
   Succinylbenzoate + ATP + CoA -> Succinylbenzoyl-CoA + PPi + AMP + H+  (cytosol)
   Genes: cben:EG339_01825

21. Naphthoate Synthase, EC 4.1.3.36
   Succinylbenzoyl-CoA + H+ <-> 1,4-Dihydroxy-2-naphthoyl-CoA + H2O  (cytosol)
   Genes: cben:EG339_18860

22. 1,4-dihydroxy-2-naphthoyl-CoA hydrolase, EC 3.1.2.28
   H2O + 1,4-Dihydroxy-2-naphthoyl-CoA -> 1-4-Dihydroxy-2-naphthoate + CoA + H+  (cytosol)
   Genes: cben:EG339_22950

23. rxn04673, EC 2.5.1.-
   Phytyl diphosphate + 1-4-Dihydroxy-2-naphthoate -> Demethylphylloquinone + CO2 + PPi + 2 H+  (cytosol)
   Genes: cben:EG339_18855

24. rxn04674, EC 2.1.1.163
   Demethylphylloquinone + S-Adenosyl-L-methionine -> Vitamin K1 + S-Adenosyl-homocysteine + H+  (cytosol)
   Genes: cben:EG339_14315 or fpl:Ferp_0615 or hme:HFX_0295 or cmed:FE773_04275 or lcu:PL11_006830 or rdn:HMPREF0733_10407

25. R07501, EC 2.1.1.-, 2.1.1.295
   2-Methyl-6-phytylquinol + S-Adenosyl-L-methionine -> 2,3-Dimethyl-5-phytylquinol + S-Adenosyl-homocysteine + H+  (cytosol)
   Genes: dsa:Desal_0296